# RNA biosynthesis > RNA polymerase II-dependent transcription > transcription initiation > TFIIa basal transcription factor heterodimer > small subunit

Organism: Citrus clementina
Source: MapMan bin assignment (PLAZA 5.0)

Genes assigned to this bin (1):
- LOC18042336 (transcription initiation factor IIA subunit 2)

Identifier: 15.3.3.1.2
Parent bin: RNA biosynthesis > RNA polymerase II-dependent transcription > transcription initiation > TFIIa basal transcription factor heterodimer
